AGORA2 Desulfovibrio desulfuricans subsp desulfuricans str G20, a genome-scale metabolic model of Desulfovibrio desulfuricans subsp desulfuricans str G20: subsystems with one or two reactions

Aminobenzoate degradation
1. 4-Nitrophenyl phosphate phosphohydrolase (4NTPPH2), EC 3.1.3.1, 3.1.3.2, 3.1.3.41
   4-nitrophenyl phosphate(2-) + H2O → H+ + phosphate + 4-Hydroxynitrobenzene, p-Nitrophenol  (cytosol)
   Genes: DDE_RS05510

Fatty acid oxidation
1. Acetyl Coenzyme A Acp Transacylase (ACOATA), EC 2.3.1.38
   acyl carrier protein + Acetyl-CoA ⇌ Acetyl-ACP + CoA  (cytosol)
   Genes: DDE_RS11190 and (DDE_RS11205 or DDE_RS12260)
2. Malonyl Coenzyme A-Acp Transacylase (MCOATA), EC 2.3.1.85
   acyl carrier protein + Malonyl-CoA ⇌ CoA + Malonyl-[acyl-carrier protein]  (cytosol)
   Genes: DDE_RS10555

Butanoate metabolism
1. Butyrate kinase, reversible (BUTKr), EC 2.7.2.7
   ATP + Butyrate ⇌ ADP + Butanoyl phosphate  (cytosol)
   Genes: DDE_RS14370

Methane metabolism
1. Coenzyme B:coenzyme M:methanophenazine oxidoreductase (COBCOMOX), EC 1.8.98.1
   CoM-S-S-CoB + Dihydromethanophenazine ⇌ Coenzyme B + Coenzyme M + Methanophenazine  (cytosol)
   Genes: (DDE_RS16170 or DDE_RS05470) or (DDE_RS05465 or DDE_RS16165) or (DDE_RS16175 or DDE_RS05475)

Nucleotide sugar metabolism
1. Glucose-1-Phosphate Thymidylyltransferase (G1PTT), EC 2.7.7.24
   dTTP + D-Glucose 1-phosphate + H+ → dTDP-glucose(2-) + Diphosphate  (cytosol)
   Genes: DDE_RS12405
2. DTDPglucose 4, 6-Dehydratase (TDPGDH), EC 4.2.1.46
   dTDP-glucose(2-) → dTDP-4-dehydro-6-deoxy-alpha-D-glucose(2-) + H2O  (cytosol)
   Genes: DDE_RS10060

tRNA Charging
1. glutamyl-tRNA reductase (GLUTRR), EC 1.2.1.70
   L-Glutamyl-tRNA(Glu) + H+ + NADPH → L-Glutamate 1-semialdehyde + NADP+ + tRNA (Glu)  (cytosol)
   Genes: DDE_RS09295
2. Glutamyl-tRNA synthetase (GLUTRS), EC 6.1.1.17
   ATP + L-glutamate + tRNA (Glu) → AMP + L-Glutamyl-tRNA(Glu) + Diphosphate  (cytosol)
   Genes: DDE_RS12205

Miscellaneous
1. Carboxylic Acid Dissociation (H2CO3D), EC 4.2.1.1
   CO2 + H2O ⇌ H+ + Bicarbonate  (cytosol)
   Genes: DDE_RS13630

Transport, extracellular
1. Indole-3-pyruvate decarboxylase (INDPYRD), EC 4.1.1.43, 4.1.1.74
   H+ + Indolepyruvate ⇌ CO2 + indol-3-ylacetaldehyde  (cytosol)
   Genes: DDE_RS05095

Oxidative phosphorylation
1. Inorganic Diphosphatase (PPA), EC 3.6.1.1
   H2O + Diphosphate → H+ + 2 phosphate  (cytosol)
   Genes: DDE_RS08080

Others
1. NADPH protein-disulfide oxidoreductase (PRODTHLOX)
   NADP+ + Protein dithiol ⇌ H+ + NADPH + Protein disulfide  (cytosol)
   Genes: DDE_RS05840
2. Peptide-methionine thioredoxin-disulfide S-oxidoreductase (TRDOXOX)
   H2O + Peptide-L-methionine + Oxidized thioredoxin ⇌ Peptide-L-methionine (R)-S-oxide + Reduced thioredoxin  (cytosol)
   Genes: DDE_RS04540 or DDE_RS03150

Pentose and glucuronate interconversions
1. L-ribulose-5-phosphate 3-epimerase (RB5PE), EC 5.1.3.22, 5.-.-.-
   L-Ribulose 5-phosphate ⇌ L-Xylulose 5-phosphate  (cytosol)
   Genes: 207559.7.2601_38.peg

Selenoamino acid metabolism
1. Selenophosphate Synthase (SELNPS), EC 2.7.9.3
   ATP + H2O + Selenide → AMP + phosphate + Selenophosphate  (cytosol)
   Genes: DDE_RS10260

ROS detoxification
1. Superoxide Dismutase (SPODM), EC 1.15.1.1
   2 H+ + 2 superoxide → Hydrogen peroxide + O2  (cytosol)
   Genes: DDE_RS03960
2. hydrogen peroxide reductase (thioredoxin) (THIORDXi), EC 1.11.1.7
   Hydrogen peroxide + Reduced thioredoxin → 2 H2O + Oxidized thioredoxin  (cytosol)
   Genes: DDE_RS09505 or DDE_RS15690